A KEGG organism pathway
Organism: Leadbettera azotonutricia (Prokaryotes > Bacteria > Spirochaetota > Leadbettera)
Derived from the reference map by orthology, which does not show that the pathway is active here.

Reactions
  5-Oxoproline => L-Glutamate. ATP + 5-Oxoproline + 2 H2O <=> ADP + Orthophosphate + L-Glutamate (R00251, EC 3.5.2.9). Catalysed by 5-oxoprolinase (ATP-hydrolysing) subunit A: TREAZ_0720.
  Glutathione => Glutathione disulfide. Hydrogen peroxide + 2 Glutathione <=> Glutathione disulfide + 2 H2O (R00274, EC 1.11.1.9). Catalysed by glutathione peroxidase: TREAZ_1681, TREAZ_3601.
  NADP+ => NADPH. Isocitrate + NADP+ <=> 2-Oxoglutarate + CO2 + NADPH + H+ (R00267, EC 1.1.1.42). Catalysed by isocitrate dehydrogenase: TREAZ_1009.
  NADP+ => NADPH. 6-Phospho-D-gluconate + NADP+ <=> D-Ribulose 5-phosphate + CO2 + NADPH + H+ (R01528, EC 1.1.1.44). Catalysed by 6-phosphogluconate dehydrogenase: gnd (TREAZ_2092).
  NADP+ => NADPH. beta-D-Glucose 6-phosphate + NADP+ <=> D-Glucono-1,5-lactone 6-phosphate + NADPH + H+ (R02736, EC 1.1.1.363, 1.1.1.49). Catalysed by glucose-6-phosphate 1-dehydrogenase: zwf (TREAZ_0282).
  L-Ornithine => Putrescine. L-Ornithine <=> Putrescine + CO2 (R00670, EC 4.1.1.17). Catalysed by ornithine decarboxylase: TREAZ_2613.

Compounds on the reference map, across all species
NADPH; NADP+; Acetyl-CoA; L-Glutamate; Glycine; Glutathione; Ascorbate; L-Ornithine; L-Cysteine; Glutathione disulfide; Putrescine; L-Amino acid; Spermidine; gamma-L-Glutamyl-L-cysteine; Spermine; RX; Cys-Gly; Cadaverine; 5-Oxoproline; Trypanothione; R-S-Glutathione; Trypanothione disulfide; Bis-gamma-glutamylcystine; (5-L-Glutamyl)-L-amino acid; Dehydroascorbate; S-Substituted L-cysteine; S-Substituted N-acetyl-L-cysteine; R-S-Cysteinylglycine; Glutathionylspermidine; Glutathionylspermine; Bis(glutathionyl)spermine; Bis(glutathionyl)spermine disulfide; Aminopropylcadaverine; Glutathionylaminopropylcadaverine; Homotrypanothione; Homotrypanothione disulfide; Tryparedoxin; Tryparedoxin disulfide

Name of this pathway: Glutathione metabolism - Leadbettera azotonutricia
KEGG pathway taz00480
Class: Metabolism > Metabolism of other amino acids

Related pathways
  Arginine biosynthesis; Alanine, aspartate and glutamate metabolism; Cysteine and methionine metabolism; Taurine and hypotaurine metabolism; Cyanoamino acid metabolism
